Organism: Asparagus officinalis
Source: MapMan bin assignment (PLAZA 5.0)

Genes assigned to this bin (1):
- evm.TU.AsparagusV1_06.546.V1.1

MapMan bin: Protein homeostasis > proteolysis > metallopeptidase activities > M48 families > zinc metalloprotease (OMA1)
Identifier: 19.4.5.5.3
Parent bin: Protein homeostasis > proteolysis > metallopeptidase activities > M48 families
